# GSMUA_Achr2G12990_001 targets

Organism: Musa acuminata
Source: PlantRegMap
Method: promoter scan with the factor's binding motif, no further support

Genes with the motif in their promoter (838):
GSMUA_Achr10G00930_001 GSMUA_Achr10G02670_001 GSMUA_Achr10G03240_001 GSMUA_Achr10G03560_001 GSMUA_Achr10G03950_001 GSMUA_Achr10G05370_001 GSMUA_Achr10G05930_001 GSMUA_Achr10G06050_001 GSMUA_Achr10G06080_001 GSMUA_Achr10G06200_001 GSMUA_Achr10G06470_001 GSMUA_Achr10G06480_001 GSMUA_Achr10G06840_001 GSMUA_Achr10G08640_001 GSMUA_Achr10G08960_001 GSMUA_Achr10G09380_001 GSMUA_Achr10G09860_001 GSMUA_Achr10G09900_001 GSMUA_Achr10G10440_001 GSMUA_Achr10G10560_001 GSMUA_Achr10G10562_001 GSMUA_Achr10G11010_001 GSMUA_Achr10G12510_001 GSMUA_Achr10G12970_001 GSMUA_Achr10G13040_001
GSMUA_Achr10G13250_001 GSMUA_Achr10G14230_001 GSMUA_Achr10G14460_001 GSMUA_Achr10G15250_001 GSMUA_Achr10G15290_001 GSMUA_Achr10G15610_001 GSMUA_Achr10G15640_001 GSMUA_Achr10G15870_001 GSMUA_Achr10G16250_001 GSMUA_Achr10G16350_001 GSMUA_Achr10G16950_001 GSMUA_Achr10G17280_001 GSMUA_Achr10G18050_001 GSMUA_Achr10G18250_001 GSMUA_Achr10G19140_001 GSMUA_Achr10G19380_001 GSMUA_Achr10G19560_001 GSMUA_Achr10G19640_001 GSMUA_Achr10G19800_001 GSMUA_Achr10G20030_001 GSMUA_Achr10G20310_001 GSMUA_Achr10G20320_001 GSMUA_Achr10G21280_001 GSMUA_Achr10G21920_001 GSMUA_Achr10G22010_001
GSMUA_Achr10G22500_001 GSMUA_Achr10G22510_001 GSMUA_Achr10G22660_001 GSMUA_Achr10G23120_001 GSMUA_Achr10G23470_001 GSMUA_Achr10G23700_001 GSMUA_Achr10G23840_001 GSMUA_Achr10G24720_001 GSMUA_Achr10G24770_001 GSMUA_Achr10G25050_001 GSMUA_Achr10G25140_001 GSMUA_Achr10G26510_001 GSMUA_Achr10G26520_001 GSMUA_Achr10G27530_001 GSMUA_Achr10G28730_001 GSMUA_Achr10G28760_001 GSMUA_Achr10G29360_001 GSMUA_Achr10G29690_001 GSMUA_Achr10G29990_001 GSMUA_Achr10G31310_001 GSMUA_Achr11G01150_001 GSMUA_Achr11G01180_001 GSMUA_Achr11G01390_001 GSMUA_Achr11G01640_001 GSMUA_Achr11G01790_001
GSMUA_Achr11G01800_001 GSMUA_Achr11G02190_001 GSMUA_Achr11G02310_001 GSMUA_Achr11G02470_001 GSMUA_Achr11G02820_001 GSMUA_Achr11G03170_001 GSMUA_Achr11G03220_001 GSMUA_Achr11G03810_001 GSMUA_Achr11G04610_001 GSMUA_Achr11G04750_001 GSMUA_Achr11G05530_001 GSMUA_Achr11G07070_001 GSMUA_Achr11G07870_001 GSMUA_Achr11G08680_001 GSMUA_Achr11G08770_001 GSMUA_Achr11G10090_001 GSMUA_Achr11G10290_001 GSMUA_Achr11G10620_001 GSMUA_Achr11G10760_001 GSMUA_Achr11G12030_001 GSMUA_Achr11G12680_001 GSMUA_Achr11G12710_001 GSMUA_Achr11G12850_001 GSMUA_Achr11G13420_001 GSMUA_Achr11G13730_001
GSMUA_Achr11G14060_001 GSMUA_Achr11G14162_001 GSMUA_Achr11G14922_001 GSMUA_Achr11G14923_001 GSMUA_Achr11G15280_001 GSMUA_Achr11G15560_001 GSMUA_Achr11G17010_001 GSMUA_Achr11G18730_001 GSMUA_Achr11G18850_001 GSMUA_Achr11G19120_001 GSMUA_Achr11G19860_001 GSMUA_Achr11G19870_001 GSMUA_Achr11G20630_001 GSMUA_Achr11G20670_001 GSMUA_Achr11G20900_001 GSMUA_Achr11G22340_001 GSMUA_Achr11G22770_001 GSMUA_Achr11G22890_001 GSMUA_Achr11G24790_001 GSMUA_Achr11G24810_001 GSMUA_Achr11G25220_001 GSMUA_Achr11G25580_001 GSMUA_Achr11G25630_001 GSMUA_Achr11G25960_001 GSMUA_Achr11G26200_001
GSMUA_Achr1G00120_001 GSMUA_Achr1G00240_001 GSMUA_Achr1G00580_001 GSMUA_Achr1G00590_001 GSMUA_Achr1G00640_001 GSMUA_Achr1G02250_001 GSMUA_Achr1G02530_001 GSMUA_Achr1G02640_001 GSMUA_Achr1G03440_001 GSMUA_Achr1G04380_001 GSMUA_Achr1G04490_001 GSMUA_Achr1G05110_001 GSMUA_Achr1G06000_001 GSMUA_Achr1G06030_001 GSMUA_Achr1G06120_001 GSMUA_Achr1G06870_001 GSMUA_Achr1G06990_001 GSMUA_Achr1G07590_001 GSMUA_Achr1G07700_001 GSMUA_Achr1G07730_001 GSMUA_Achr1G07920_001 GSMUA_Achr1G08280_001 GSMUA_Achr1G08740_001 GSMUA_Achr1G09350_001 GSMUA_Achr1G09850_001
GSMUA_Achr1G10410_001 GSMUA_Achr1G10480_001 GSMUA_Achr1G10490_001 GSMUA_Achr1G10720_001 GSMUA_Achr1G11300_001 GSMUA_Achr1G11520_001 GSMUA_Achr1G11570_001 GSMUA_Achr1G12610_001 GSMUA_Achr1G12870_001 GSMUA_Achr1G12880_001 GSMUA_Achr1G12940_001 GSMUA_Achr1G13390_001 GSMUA_Achr1G13540_001 GSMUA_Achr1G13880_001 GSMUA_Achr1G14340_001 GSMUA_Achr1G14342_001 GSMUA_Achr1G15540_001 GSMUA_Achr1G16590_001 GSMUA_Achr1G17800_001 GSMUA_Achr1G18310_001 GSMUA_Achr1G18810_001 GSMUA_Achr1G18890_001 GSMUA_Achr1G18950_001 GSMUA_Achr1G20140_001 GSMUA_Achr1G20680_001
GSMUA_Achr1G21340_001 GSMUA_Achr1G21750_001 GSMUA_Achr1G22790_001 GSMUA_Achr1G23020_001 GSMUA_Achr1G23290_001 GSMUA_Achr1G23730_001 GSMUA_Achr1G23800_001 GSMUA_Achr1G24400_001 GSMUA_Achr1G25000_001 GSMUA_Achr1G25650_001 GSMUA_Achr1G27460_001 GSMUA_Achr1G27890_001 GSMUA_Achr1G28050_001 GSMUA_Achr1G28260_001 GSMUA_Achr2G00230_001 GSMUA_Achr2G01610_001 GSMUA_Achr2G02240_001 GSMUA_Achr2G02580_001 GSMUA_Achr2G04230_001 GSMUA_Achr2G04540_001 GSMUA_Achr2G04580_001 GSMUA_Achr2G05310_001 GSMUA_Achr2G06010_001 GSMUA_Achr2G06140_001 GSMUA_Achr2G06360_001
GSMUA_Achr2G07320_001 GSMUA_Achr2G07770_001 GSMUA_Achr2G07880_001 GSMUA_Achr2G07990_001 GSMUA_Achr2G08190_001 GSMUA_Achr2G09180_001 GSMUA_Achr2G09190_001 GSMUA_Achr2G09220_001 GSMUA_Achr2G09370_001 GSMUA_Achr2G09380_001 GSMUA_Achr2G09590_001 GSMUA_Achr2G09690_001 GSMUA_Achr2G10840_001 GSMUA_Achr2G11050_001 GSMUA_Achr2G11280_001 GSMUA_Achr2G12470_001 GSMUA_Achr2G12710_001 GSMUA_Achr2G12840_001 GSMUA_Achr2G13540_001 GSMUA_Achr2G13930_001 GSMUA_Achr2G14390_001 GSMUA_Achr2G14760_001 GSMUA_Achr2G14780_001 GSMUA_Achr2G14960_001 GSMUA_Achr2G16090_001
GSMUA_Achr2G16400_001 GSMUA_Achr2G17750_001 GSMUA_Achr2G18890_001 GSMUA_Achr2G19510_001 GSMUA_Achr2G19520_001 GSMUA_Achr2G19890_001 GSMUA_Achr2G19940_001 GSMUA_Achr2G21140_001 GSMUA_Achr2G21380_001 GSMUA_Achr2G22570_001 GSMUA_Achr2G23010_001 GSMUA_Achr3G00550_001 GSMUA_Achr3G01430_001 GSMUA_Achr3G02470_001 GSMUA_Achr3G02590_001 GSMUA_Achr3G02780_001 GSMUA_Achr3G02820_001 GSMUA_Achr3G03480_001 GSMUA_Achr3G03820_001 GSMUA_Achr3G05040_001 GSMUA_Achr3G06170_001 GSMUA_Achr3G06540_001 GSMUA_Achr3G06600_001 GSMUA_Achr3G06840_001 GSMUA_Achr3G07000_001
GSMUA_Achr3G07050_001 GSMUA_Achr3G07850_001 GSMUA_Achr3G08980_001 GSMUA_Achr3G09190_001 GSMUA_Achr3G09230_001 GSMUA_Achr3G10550_001 GSMUA_Achr3G11550_001 GSMUA_Achr3G12080_001 GSMUA_Achr3G12390_001 GSMUA_Achr3G12790_001 GSMUA_Achr3G13320_001 GSMUA_Achr3G13370_001 GSMUA_Achr3G13620_001 GSMUA_Achr3G14240_001 GSMUA_Achr3G14270_001 GSMUA_Achr3G15180_001 GSMUA_Achr3G15200_001 GSMUA_Achr3G15490_001 GSMUA_Achr3G15750_001 GSMUA_Achr3G17110_001 GSMUA_Achr3G17580_001 GSMUA_Achr3G17810_001 GSMUA_Achr3G18210_001 GSMUA_Achr3G18410_001 GSMUA_Achr3G18480_001
GSMUA_Achr3G18530_001 GSMUA_Achr3G18872_001 GSMUA_Achr3G18873_001 GSMUA_Achr3G18874_001 GSMUA_Achr3G18875_001 GSMUA_Achr3G18876_001 GSMUA_Achr3G19030_001 GSMUA_Achr3G19542_001 GSMUA_Achr3G19770_001 GSMUA_Achr3G19800_001 GSMUA_Achr3G20202_001 GSMUA_Achr3G20212_001 GSMUA_Achr3G20320_001 GSMUA_Achr3G21260_001 GSMUA_Achr3G21670_001 GSMUA_Achr3G22210_001 GSMUA_Achr3G22530_001 GSMUA_Achr3G22590_001 GSMUA_Achr3G22710_001 GSMUA_Achr3G22810_001 GSMUA_Achr3G23000_001 GSMUA_Achr3G23080_001 GSMUA_Achr3G23370_001 GSMUA_Achr3G24220_001 GSMUA_Achr3G24230_001
GSMUA_Achr3G24510_001 GSMUA_Achr3G24780_001 GSMUA_Achr3G25580_001 GSMUA_Achr3G25650_001 GSMUA_Achr3G26120_001 GSMUA_Achr3G26150_001 GSMUA_Achr3G26240_001 GSMUA_Achr3G26590_001 GSMUA_Achr3G27760_001 GSMUA_Achr3G28130_001 GSMUA_Achr3G30210_001 GSMUA_Achr3G30530_001 GSMUA_Achr3G30820_001 GSMUA_Achr3G30890_001 GSMUA_Achr3G31140_001 GSMUA_Achr3G31150_001 GSMUA_Achr3G32160_001 GSMUA_Achr3G32190_001 GSMUA_Achr3G32380_001 GSMUA_Achr4G00630_001 GSMUA_Achr4G00730_001 GSMUA_Achr4G01040_001 GSMUA_Achr4G01340_001 GSMUA_Achr4G01590_001 GSMUA_Achr4G01630_001
GSMUA_Achr4G01810_001 GSMUA_Achr4G01820_001 GSMUA_Achr4G01932_001 GSMUA_Achr4G02040_001 GSMUA_Achr4G02310_001 GSMUA_Achr4G02390_001 GSMUA_Achr4G03130_001 GSMUA_Achr4G04310_001 GSMUA_Achr4G04350_001 GSMUA_Achr4G04840_001 GSMUA_Achr4G04850_001 GSMUA_Achr4G05290_001 GSMUA_Achr4G06260_001 GSMUA_Achr4G06310_001 GSMUA_Achr4G06510_001 GSMUA_Achr4G06660_001 GSMUA_Achr4G07530_001 GSMUA_Achr4G07770_001 GSMUA_Achr4G08260_001 GSMUA_Achr4G08830_001 GSMUA_Achr4G09130_001 GSMUA_Achr4G09620_001 GSMUA_Achr4G09690_001 GSMUA_Achr4G09980_001 GSMUA_Achr4G11150_001
GSMUA_Achr4G11160_001 GSMUA_Achr4G11450_001 GSMUA_Achr4G12330_001 GSMUA_Achr4G12770_001 GSMUA_Achr4G12990_001 GSMUA_Achr4G13410_001 GSMUA_Achr4G13830_001 GSMUA_Achr4G14642_001 GSMUA_Achr4G14700_001 GSMUA_Achr4G14710_001 GSMUA_Achr4G15190_001 GSMUA_Achr4G15440_001 GSMUA_Achr4G15760_001 GSMUA_Achr4G15930_001 GSMUA_Achr4G16240_001 GSMUA_Achr4G16270_001 GSMUA_Achr4G16450_001 GSMUA_Achr4G16860_001 GSMUA_Achr4G19800_001 GSMUA_Achr4G19840_001 GSMUA_Achr4G19980_001 GSMUA_Achr4G20230_001 GSMUA_Achr4G20550_001 GSMUA_Achr4G20780_001 GSMUA_Achr4G21110_001
GSMUA_Achr4G22360_001 GSMUA_Achr4G22540_001 GSMUA_Achr4G22710_001 GSMUA_Achr4G23360_001 GSMUA_Achr4G23590_001 GSMUA_Achr4G24020_001 GSMUA_Achr4G24320_001 GSMUA_Achr4G24900_001 GSMUA_Achr4G25250_001 GSMUA_Achr4G25690_001 GSMUA_Achr4G25820_001 GSMUA_Achr4G26340_001 GSMUA_Achr4G26570_001 GSMUA_Achr4G28100_001 GSMUA_Achr4G28110_001 GSMUA_Achr4G28310_001 GSMUA_Achr4G28530_001 GSMUA_Achr4G28540_001 GSMUA_Achr4G28690_001 GSMUA_Achr4G28840_001 GSMUA_Achr4G28900_001 GSMUA_Achr4G29530_001 GSMUA_Achr4G30160_001 GSMUA_Achr4G30280_001 GSMUA_Achr4G30600_001
GSMUA_Achr4G31070_001 GSMUA_Achr4G31990_001 GSMUA_Achr4G32700_001 GSMUA_Achr4G32890_001 GSMUA_Achr4G32960_001 GSMUA_Achr4G33100_001 GSMUA_Achr5G00560_001 GSMUA_Achr5G01410_001 GSMUA_Achr5G01690_001 GSMUA_Achr5G02460_001 GSMUA_Achr5G02720_001 GSMUA_Achr5G05290_001 GSMUA_Achr5G06370_001 GSMUA_Achr5G06910_001 GSMUA_Achr5G06960_001 GSMUA_Achr5G07490_001 GSMUA_Achr5G07820_001 GSMUA_Achr5G07930_001 GSMUA_Achr5G08210_001 GSMUA_Achr5G08540_001 GSMUA_Achr5G08910_001 GSMUA_Achr5G09050_001 GSMUA_Achr5G09160_001 GSMUA_Achr5G09200_001 GSMUA_Achr5G09330_001
GSMUA_Achr5G10000_001 GSMUA_Achr5G10250_001 GSMUA_Achr5G10480_001 GSMUA_Achr5G11110_001 GSMUA_Achr5G11990_001 GSMUA_Achr5G12190_001 GSMUA_Achr5G12280_001 GSMUA_Achr5G12640_001 GSMUA_Achr5G12650_001 GSMUA_Achr5G12790_001 GSMUA_Achr5G15000_001 GSMUA_Achr5G15050_001 GSMUA_Achr5G15180_001 GSMUA_Achr5G17180_001 GSMUA_Achr5G17450_001 GSMUA_Achr5G17600_001 GSMUA_Achr5G18470_001 GSMUA_Achr5G20520_001 GSMUA_Achr5G21780_001 GSMUA_Achr5G22180_001 GSMUA_Achr5G22500_001 GSMUA_Achr5G22880_001 GSMUA_Achr5G23050_001 GSMUA_Achr5G23060_001 GSMUA_Achr5G23530_001
GSMUA_Achr5G23890_001 GSMUA_Achr5G23900_001 GSMUA_Achr5G23920_001 GSMUA_Achr5G24310_001 GSMUA_Achr5G25640_001 GSMUA_Achr5G26590_001 GSMUA_Achr5G27070_001 GSMUA_Achr5G27170_001 GSMUA_Achr5G27400_001 GSMUA_Achr5G27600_001 GSMUA_Achr5G27830_001 GSMUA_Achr5G28040_001 GSMUA_Achr5G28130_001 GSMUA_Achr5G28380_001 GSMUA_Achr5G28750_001 GSMUA_Achr5G29310_001 GSMUA_Achr6G00050_001 GSMUA_Achr6G00150_001 GSMUA_Achr6G00570_001 GSMUA_Achr6G00970_001 GSMUA_Achr6G01020_001 GSMUA_Achr6G01310_001 GSMUA_Achr6G01440_001 GSMUA_Achr6G01490_001 GSMUA_Achr6G02004_001
GSMUA_Achr6G02370_001 GSMUA_Achr6G02590_001 GSMUA_Achr6G02640_001 GSMUA_Achr6G02870_001 GSMUA_Achr6G02930_001 GSMUA_Achr6G03750_001 GSMUA_Achr6G04320_001 GSMUA_Achr6G04430_001 GSMUA_Achr6G05250_001 GSMUA_Achr6G05260_001 GSMUA_Achr6G05410_001 GSMUA_Achr6G05650_001 GSMUA_Achr6G06240_001 GSMUA_Achr6G06420_001 GSMUA_Achr6G06530_001 GSMUA_Achr6G06990_001 GSMUA_Achr6G07210_001 GSMUA_Achr6G07220_001 GSMUA_Achr6G07910_001 GSMUA_Achr6G08220_001 GSMUA_Achr6G08560_001 GSMUA_Achr6G09200_001 GSMUA_Achr6G09310_001 GSMUA_Achr6G09960_001 GSMUA_Achr6G10410_001
GSMUA_Achr6G10620_001 GSMUA_Achr6G10630_001 GSMUA_Achr6G12120_001 GSMUA_Achr6G12490_001 GSMUA_Achr6G12620_001 GSMUA_Achr6G13090_001 GSMUA_Achr6G13520_001 GSMUA_Achr6G13710_001 GSMUA_Achr6G13960_001 GSMUA_Achr6G14370_001 GSMUA_Achr6G14400_001 GSMUA_Achr6G14460_001 GSMUA_Achr6G14750_001 GSMUA_Achr6G15350_001 GSMUA_Achr6G15490_001 GSMUA_Achr6G15500_001 GSMUA_Achr6G16160_001 GSMUA_Achr6G17880_001 GSMUA_Achr6G18730_001 GSMUA_Achr6G19820_001 GSMUA_Achr6G20450_001 GSMUA_Achr6G20870_001 GSMUA_Achr6G20882_001 GSMUA_Achr6G20960_001 GSMUA_Achr6G21670_001
GSMUA_Achr6G21790_001 GSMUA_Achr6G22210_001 GSMUA_Achr6G23540_001 GSMUA_Achr6G23650_001 GSMUA_Achr6G24290_001 GSMUA_Achr6G24730_001 GSMUA_Achr6G24830_001 GSMUA_Achr6G25730_001 GSMUA_Achr6G26330_001 GSMUA_Achr6G27090_001 GSMUA_Achr6G27120_001 GSMUA_Achr6G27130_001 GSMUA_Achr6G27730_001 GSMUA_Achr6G27770_001 GSMUA_Achr6G27940_001 GSMUA_Achr6G28210_001 GSMUA_Achr6G28470_001 GSMUA_Achr6G28490_001 GSMUA_Achr6G28680_001 GSMUA_Achr6G28730_001 GSMUA_Achr6G29420_001 GSMUA_Achr6G29510_001 GSMUA_Achr6G29770_001 GSMUA_Achr6G30470_001 GSMUA_Achr6G30570_001
GSMUA_Achr6G30760_001 GSMUA_Achr6G30800_001 GSMUA_Achr6G30990_001 GSMUA_Achr6G31000_001 GSMUA_Achr6G32080_001 GSMUA_Achr6G33450_001 GSMUA_Achr6G34000_001 GSMUA_Achr6G34410_001 GSMUA_Achr6G35190_001 GSMUA_Achr6G35730_001 GSMUA_Achr6G36560_001 GSMUA_Achr7G00320_001 GSMUA_Achr7G00990_001 GSMUA_Achr7G01800_001 GSMUA_Achr7G02150_001 GSMUA_Achr7G02310_001 GSMUA_Achr7G02470_001 GSMUA_Achr7G02520_001 GSMUA_Achr7G02560_001 GSMUA_Achr7G02790_001 GSMUA_Achr7G03170_001 GSMUA_Achr7G03340_001 GSMUA_Achr7G03460_001 GSMUA_Achr7G03570_001 GSMUA_Achr7G03840_001
GSMUA_Achr7G04560_001 GSMUA_Achr7G04980_001 GSMUA_Achr7G05440_001 GSMUA_Achr7G05460_001 GSMUA_Achr7G06300_001 GSMUA_Achr7G06310_001 GSMUA_Achr7G06680_001 GSMUA_Achr7G06690_001 GSMUA_Achr7G07010_001 GSMUA_Achr7G07020_001 GSMUA_Achr7G07420_001 GSMUA_Achr7G07440_001 GSMUA_Achr7G08800_001 GSMUA_Achr7G09100_001 GSMUA_Achr7G09350_001 GSMUA_Achr7G09570_001 GSMUA_Achr7G10350_001 GSMUA_Achr7G10370_001 GSMUA_Achr7G10430_001 GSMUA_Achr7G11120_001 GSMUA_Achr7G11200_001 GSMUA_Achr7G11700_001 GSMUA_Achr7G12440_001 GSMUA_Achr7G12670_001 GSMUA_Achr7G13440_001
GSMUA_Achr7G14160_001 GSMUA_Achr7G14500_001 GSMUA_Achr7G15212_001 GSMUA_Achr7G15220_001 GSMUA_Achr7G15600_001 GSMUA_Achr7G16320_001 GSMUA_Achr7G16330_001 GSMUA_Achr7G18130_001 GSMUA_Achr7G19330_001 GSMUA_Achr7G20060_001 GSMUA_Achr7G20160_001 GSMUA_Achr7G20330_001 GSMUA_Achr7G20450_001 GSMUA_Achr7G20460_001 GSMUA_Achr7G20800_001 GSMUA_Achr7G22160_001 GSMUA_Achr7G22620_001 GSMUA_Achr7G22720_001 GSMUA_Achr7G22730_001 GSMUA_Achr7G22750_001 GSMUA_Achr7G23110_001 GSMUA_Achr7G23750_001 GSMUA_Achr7G24300_001 GSMUA_Achr7G24470_001 GSMUA_Achr7G24510_001
GSMUA_Achr7G24520_001 GSMUA_Achr7G24640_001 GSMUA_Achr7G25250_001 GSMUA_Achr7G26140_001 GSMUA_Achr7G26300_001 GSMUA_Achr7G26760_001 GSMUA_Achr7G26870_001 GSMUA_Achr7G27040_001 GSMUA_Achr8G00100_001 GSMUA_Achr8G00710_001 GSMUA_Achr8G00970_001 GSMUA_Achr8G01290_001 GSMUA_Achr8G01850_001 GSMUA_Achr8G01930_001 GSMUA_Achr8G02020_001 GSMUA_Achr8G02200_001 GSMUA_Achr8G02640_001 GSMUA_Achr8G02920_001 GSMUA_Achr8G03320_001 GSMUA_Achr8G03370_001 GSMUA_Achr8G03560_001 GSMUA_Achr8G05350_001 GSMUA_Achr8G05820_001 GSMUA_Achr8G05990_001 GSMUA_Achr8G06000_001
GSMUA_Achr8G06880_001 GSMUA_Achr8G06950_001 GSMUA_Achr8G07040_001 GSMUA_Achr8G07120_001 GSMUA_Achr8G07600_001 GSMUA_Achr8G08520_001 GSMUA_Achr8G09070_001 GSMUA_Achr8G09250_001 GSMUA_Achr8G09320_001 GSMUA_Achr8G10030_001 GSMUA_Achr8G10100_001 GSMUA_Achr8G10150_001 GSMUA_Achr8G10400_001 GSMUA_Achr8G10920_001 GSMUA_Achr8G10930_001 GSMUA_Achr8G11210_001 GSMUA_Achr8G13240_001 GSMUA_Achr8G13690_001 GSMUA_Achr8G13990_001 GSMUA_Achr8G14000_001 GSMUA_Achr8G14340_001 GSMUA_Achr8G15140_001 GSMUA_Achr8G15150_001 GSMUA_Achr8G15410_001 GSMUA_Achr8G15540_001
GSMUA_Achr8G15940_001 GSMUA_Achr8G16740_001 GSMUA_Achr8G17170_001 GSMUA_Achr8G17240_001 GSMUA_Achr8G18170_001 GSMUA_Achr8G18350_001 GSMUA_Achr8G18360_001 GSMUA_Achr8G18550_001 GSMUA_Achr8G19480_001 GSMUA_Achr8G19540_001 GSMUA_Achr8G19690_001 GSMUA_Achr8G19760_001 GSMUA_Achr8G20610_001 GSMUA_Achr8G21330_001 GSMUA_Achr8G21670_001 GSMUA_Achr8G21890_001 GSMUA_Achr8G22090_001 GSMUA_Achr8G22100_001 GSMUA_Achr8G23460_001 GSMUA_Achr8G23470_001 GSMUA_Achr8G24570_001 GSMUA_Achr8G25160_001 GSMUA_Achr8G25440_001 GSMUA_Achr8G25830_001 GSMUA_Achr8G25840_001
GSMUA_Achr8G25960_001 GSMUA_Achr8G25970_001 GSMUA_Achr8G26040_001 GSMUA_Achr8G26260_001 GSMUA_Achr8G26730_001 GSMUA_Achr8G30020_001 GSMUA_Achr8G30810_001 GSMUA_Achr8G31130_001 GSMUA_Achr8G32720_001 GSMUA_Achr8G33230_001 GSMUA_Achr8G33650_001 GSMUA_Achr9G00850_001 GSMUA_Achr9G01112_001 GSMUA_Achr9G01113_001 GSMUA_Achr9G01114_001 GSMUA_Achr9G01115_001 GSMUA_Achr9G01116_001 GSMUA_Achr9G01117_001 GSMUA_Achr9G01360_001 GSMUA_Achr9G01610_001 GSMUA_Achr9G01630_001 GSMUA_Achr9G02950_001 GSMUA_Achr9G02960_001 GSMUA_Achr9G03160_001 GSMUA_Achr9G03410_001
GSMUA_Achr9G03670_001 GSMUA_Achr9G03680_001 GSMUA_Achr9G03980_001 GSMUA_Achr9G04560_001 GSMUA_Achr9G05310_001 GSMUA_Achr9G06020_001 GSMUA_Achr9G06140_001 GSMUA_Achr9G06580_001 GSMUA_Achr9G07020_001 GSMUA_Achr9G07140_001 GSMUA_Achr9G07700_001 GSMUA_Achr9G08270_001 GSMUA_Achr9G08500_001 GSMUA_Achr9G08730_001 GSMUA_Achr9G08780_001 GSMUA_Achr9G08860_001 GSMUA_Achr9G08990_001 GSMUA_Achr9G09240_001 GSMUA_Achr9G10520_001 GSMUA_Achr9G10670_001 GSMUA_Achr9G10680_001 GSMUA_Achr9G10990_001 GSMUA_Achr9G12410_001 GSMUA_Achr9G13550_001 GSMUA_Achr9G14680_001
GSMUA_Achr9G16340_001 GSMUA_Achr9G17770_001 GSMUA_Achr9G17880_001 GSMUA_Achr9G19520_001 GSMUA_Achr9G19930_001 GSMUA_Achr9G20810_001 GSMUA_Achr9G20980_001 GSMUA_Achr9G21380_001 GSMUA_Achr9G21710_001 GSMUA_Achr9G22020_001 GSMUA_Achr9G23310_001 GSMUA_Achr9G23600_001 GSMUA_Achr9G23720_001 GSMUA_Achr9G23910_001 GSMUA_Achr9G23930_001 GSMUA_Achr9G24310_001 GSMUA_Achr9G24390_001 GSMUA_Achr9G24580_001 GSMUA_Achr9G24680_001 GSMUA_Achr9G24990_001 GSMUA_Achr9G25250_001 GSMUA_Achr9G25480_001 GSMUA_Achr9G26210_001 GSMUA_Achr9G28770_001 GSMUA_Achr9G30280_001
GSMUA_AchrUn_randomG00140_001 GSMUA_AchrUn_randomG00550_001 GSMUA_AchrUn_randomG01680_001 GSMUA_AchrUn_randomG02260_001 GSMUA_AchrUn_randomG03440_001 GSMUA_AchrUn_randomG04440_001 GSMUA_AchrUn_randomG04530_001 GSMUA_AchrUn_randomG04610_001 GSMUA_AchrUn_randomG05080_001 GSMUA_AchrUn_randomG05250_001 GSMUA_AchrUn_randomG06010_001 GSMUA_AchrUn_randomG08020_001 GSMUA_AchrUn_randomG08140_001 GSMUA_AchrUn_randomG08190_001 GSMUA_AchrUn_randomG08240_001 GSMUA_AchrUn_randomG08680_001 GSMUA_AchrUn_randomG08700_001 GSMUA_AchrUn_randomG08740_001 GSMUA_AchrUn_randomG09410_001 GSMUA_AchrUn_randomG10000_001 GSMUA_AchrUn_randomG10230_001 GSMUA_AchrUn_randomG10850_001 GSMUA_AchrUn_randomG11630_001 GSMUA_AchrUn_randomG11633_001 GSMUA_AchrUn_randomG11634_001
GSMUA_AchrUn_randomG12260_001 GSMUA_AchrUn_randomG12990_001 GSMUA_AchrUn_randomG13000_001 GSMUA_AchrUn_randomG13350_001 GSMUA_AchrUn_randomG13390_001 GSMUA_AchrUn_randomG13550_001 GSMUA_AchrUn_randomG14670_001 GSMUA_AchrUn_randomG15070_001 GSMUA_AchrUn_randomG15130_001 GSMUA_AchrUn_randomG16060_001 GSMUA_AchrUn_randomG16250_001 GSMUA_AchrUn_randomG16870_001 GSMUA_AchrUn_randomG17370_001 GSMUA_AchrUn_randomG17680_001 GSMUA_AchrUn_randomG17810_001 GSMUA_AchrUn_randomG18110_001 GSMUA_AchrUn_randomG18140_001 GSMUA_AchrUn_randomG18470_001 GSMUA_AchrUn_randomG18840_001 GSMUA_AchrUn_randomG20330_001 GSMUA_AchrUn_randomG20672_001 GSMUA_AchrUn_randomG21542_001 GSMUA_AchrUn_randomG21543_001 GSMUA_AchrUn_randomG21550_001 GSMUA_AchrUn_randomG21560_001
GSMUA_AchrUn_randomG21562_001 GSMUA_AchrUn_randomG21970_001 GSMUA_AchrUn_randomG22160_001 GSMUA_AchrUn_randomG22600_001 GSMUA_AchrUn_randomG23070_001 GSMUA_AchrUn_randomG25140_001 GSMUA_AchrUn_randomG25200_001 GSMUA_AchrUn_randomG25220_001 GSMUA_AchrUn_randomG25230_001 GSMUA_AchrUn_randomG25970_001 GSMUA_AchrUn_randomG27832_001 GSMUA_AchrUn_randomG28670_001 GSMUA_AchrUn_randomG28702_001
